1945581.3 (emmamglass/ProbioticsAndWomensHealth): Carotenoid biosynthesis
Organism: Chryseobacterium mucoviscidosis
4 reactions and 2 genes.
The model file names no subsystems; reactions are grouped by the subsystem or pathway that their identifiers have in BiGG, VMH, KEGG or MetaCyc, so a group may be only a fragment of its pathway.
Identifiers like tth:TT_P0060 are KEGG genes, often of other species, which seem to stand in for this genome's matching genes.

- Lycopene => gamma-Carotene in the cytosol. Lycopene Beta-Cyclase (EC 5.5.1.19), encoded by tth:TT_P0060.
- 2 Geranylgeranyl diphosphate => PPi + H+ + Prephytoene diphosphate in the cytosol. Prephytoene-Diphosphate Synthase (EC 2.5.1.32, 2.5.1.99), encoded by ccau:EG346_17365.
- Prephytoene diphosphate <=> 15-cis-Phytoene + PPi + H+ in the cytosol. Prephytoene-Diphosphate Synthase (EC 2.5.1.32), encoded by ccau:EG346_17365.
- Prephytoene diphosphate <=> Phytoene + PPi + H+ in the cytosol. PSase (EC 2.5.1.32), encoded by ccau:EG346_17365.